A KEGG organism pathway
Organism: Amycolatopsis japonica (Prokaryotes > Bacteria > Actinomycetota > Amycolatopsis)
Genes are placed on KEGG's reference pathway by orthology. The organism may not use every step.

Genes:
  ssb1 (AJAP_11710): Single-stranded DNA-binding protein [K03111]
  AJAP_29995: Hypothetical protein [K03111]
  ssb2 (AJAP_41940): Single-stranded DNA-binding protein [K03111]
  recF (AJAP_00025): DNA replication and repair protein RecF [K03629]
  recO (AJAP_29075): DNA repair protein RecO [K03584]
  recR (AJAP_40065): Recombination protein RecR [K06187]
  recA (AJAP_27200): Protein RecA [K03553]
  polA (AJAP_13650): DNA polymerase I [K02335; EC 2.7.7.7]
  ruvA (AJAP_16680): Holliday junction ATP-dependent DNA helicase RuvA [K03550]
  ruvB (AJAP_16685): Holliday junction ATP-dependent DNA helicase RuvB [K03551; EC 5.6.2.4]
  AJAP_16675: crossover junction endodeoxyribonuclease RuvC [K01159; EC 3.1.21.10]
  recG (AJAP_08830): ATP-dependent DNA helicase RecG [K03655; EC 5.6.2.4]
  AJAP_41550: Hypothetical protein [K03655; EC 5.6.2.4]
  dnaE (AJAP_10580): DNA polymerase III subunit alpha [K02337; EC 2.7.7.7]
  dnaN (AJAP_00015): DNA polymerase III subunit beta [K02338; EC 2.7.7.7]
  AJAP_39745: Hypothetical protein [K02338; EC 2.7.7.7]
  AJAP_40090: Hypothetical protein [K02343; EC 2.7.7.7]
  AJAP_29430: DNA polymerase III, delta subunit [K02340; EC 2.7.7.7]
  AJAP_39430: Hypothetical protein [K02341; EC 2.7.7.7]
  AJAP_00910: DNA polymerase III subunit epsilon [K02342; EC 2.7.7.7]
  AJAP_10870: Hypothetical protein [K02342; EC 2.7.7.7]
  AJAP_25075: Hypothetical protein [K04066; EC 5.6.2.4]

The pathway described above: Homologous recombination - Amycolatopsis japonica
KEGG pathway aja03440
Class: Genetic Information Processing > Replication and repair
